Nitrotoluene degradation in Xanthomonas axonopodis Xac29-1
Subsystem of Path2Models BMID000000142062, a genome-scale metabolic model of Xanthomonas axonopodis Xac29-1. It holds 3 reactions and 1 gene.
The model assigns no subsystems; reactions are grouped by the KEGG pathway of their KEGG reaction, so a group may be only a fragment of its pathway. Arrows are two-way because the pipeline did not curate directions.

1. R08042, EC 1.-.-.-
   H2O + 2-hydroxylamino-4,6-dinitrotoluene + 2 NAD(+) <=> 2 H(+) + 2 NADH(2-) + 2,4,6-trinitrotoluene  (intracellular)
   Genes: XAC29_06875
   KEGG R08042

2. R08017, EC 1.-.-.-
   2 H(+) + 2 NADH(2-) + 2,4,6-trinitrotoluene <=> 4-hydroxylamino-2,6-dinitrotoluene + H2O + 2 NAD(+)  (intracellular)
   Genes: XAC29_06875
   KEGG R08017

3. R08014, EC 1.-.-.-, 1.7.1.-
   2 H(+) + 2,4,6-trinitrotoluene + 2 NADPH <=> 4-hydroxylamino-2,6-dinitrotoluene + H2O + 2 NADP(+)  (intracellular)
   Genes: XAC29_06875
   KEGG R08014